Vitamin B6 metabolism - Acinetobacter defluvii
KEGG pathway adv00750
Organism: Acinetobacter defluvii (Prokaryotes > Bacteria > other Gammaproteobacteria > Acinetobacter)
Genes are placed on KEGG's reference pathway by orthology. The organism may not use every step.
Class: Metabolism > Metabolism of cofactors and vitamins

[Pyridoxal phosphate biosynthesis, erythrose-4P => pyridoxal-P (module M00124, partly present)]
Step 1: D-Erythrose 4-phosphate <=> 4-Phospho-D-erythronate. Reaction R01825. No gene is listed for this step.
Step 2: 4-Phospho-D-erythronate <=> 2-Oxo-3-hydroxy-4-phosphobutanoate. 4-Phospho-D-erythronate + NAD+ <=> 2-Oxo-3-hydroxy-4-phosphobutanoate + NADH + H+ (R04210, EC 1.1.1.290). Catalysed by erythronate-4-phosphate dehydrogenase: DJ533_07815.
Step 3: 2-Oxo-3-hydroxy-4-phosphobutanoate <=> O-Phospho-4-hydroxy-L-threonine. O-Phospho-4-hydroxy-L-threonine + 2-Oxoglutarate <=> 2-Oxo-3-hydroxy-4-phosphobutanoate + L-Glutamate (R05085, EC 2.6.1.52). Catalysed by phosphoserine aminotransferase: serC (DJ533_07100).
Step 4: O-Phospho-4-hydroxy-L-threonine => 2-Amino-3-oxo-4-phosphonooxybutyrate. O-Phospho-4-hydroxy-L-threonine + NAD+ <=> 2-Amino-3-oxo-4-phosphonooxybutyrate + NADH + H+ (R05681, EC 1.1.1.262). Catalysed by 4-hydroxythreonine-4-phosphate dehydrogenase: pdxA (DJ533_05430).
Step 5: 2-Amino-3-oxo-4-phosphonooxybutyrate => 3-Amino-2-oxopropyl phosphate. 2-Amino-3-oxo-4-phosphonooxybutyrate <=> 3-Amino-2-oxopropyl phosphate + CO2 (R07406, EC 1.1.1.262). Catalysed by 4-hydroxythreonine-4-phosphate dehydrogenase: pdxA.
Step 6: 3-Amino-2-oxopropyl phosphate => Pyridoxine phosphate. 3-Amino-2-oxopropyl phosphate + 1-Deoxy-D-xylulose 5-phosphate <=> Pyridoxine phosphate + Orthophosphate + 2 H2O (R05838, EC 2.6.99.2). Catalysed by pyridoxine 5-phosphate synthase: pdxJ (DJ533_13140).
Step 7: Pyridoxine phosphate => Pyridoxal phosphate. Pyridoxine phosphate + Oxygen <=> Hydrogen peroxide + Pyridoxal phosphate (R00278, EC 1.4.3.5). Catalysed by pyridoxamine 5'-phosphate oxidase: pdxH (DJ533_03090).

[Further reactions]
  O-Phospho-4-hydroxy-L-threonine => 4-Hydroxy-L-threonine. O-Phospho-4-hydroxy-L-threonine + H2O <=> 4-Hydroxy-L-threonine + Orthophosphate (R05086, EC 4.2.3.1). Catalysed by threonine synthase: DJ533_04190.
  Pyridoxine <=> Pyridoxal. Pyridoxine + Oxygen <=> Pyridoxal + Hydrogen peroxide (R01711, EC 1.4.3.5). Catalysed by pyridoxamine 5'-phosphate oxidase: pdxH.
  Pyridoxamine phosphate => Pyridoxal phosphate. Pyridoxamine phosphate + H2O + Oxygen <=> Pyridoxal phosphate + Ammonia + Hydrogen peroxide (R00277, EC 1.4.3.5). Catalysed by pyridoxamine 5'-phosphate oxidase: pdxH.
  Pyridoxamine <=> Pyridoxal. Pyridoxamine + H2O + Oxygen <=> Pyridoxal + Ammonia + Hydrogen peroxide (R01710, EC 1.4.3.5). Catalysed by pyridoxamine 5'-phosphate oxidase: pdxH.
